LPS lipid A biosynthesis in Reinekea marinisedimentorum

Class: Bacterial outer membrane biogenesis. Proteins placed by automatic annotation (unreviewed entries).

Member: glucosamine-1-phosphate N-acetyltransferase (EC 2.3.1.157); UDP-N-acetylglucosamine diphosphorylase (EC 2.7.7.23). Genes: glmU (BCF53_10918, A0A4R3I5Q9)
  alpha-D-glucosamine 1-phosphate + acetyl-CoA = N-acetyl-alpha-D-glucosamine 1-phosphate + CoA + H(+) [RHEA:13725]
  N-acetyl-alpha-D-glucosamine 1-phosphate + UTP + H(+) = UDP-N-acetyl-alpha-D-glucosamine + diphosphate [RHEA:13509]
Member: UDP-3-O-(3-hydroxymyristoyl)glucosamine N-acyltransferase (EC 2.3.1.191). Genes: lpxD (BCF53_10874, A0A4R3I4L6)
  a UDP-3-O-[(3R)-3-hydroxyacyl]-alpha-D-glucosamine + a (3R)-hydroxyacyl-[ACP] = a UDP-2-N,3-O-bis[(3R)-3-hydroxyacyl]-alpha-D-glucosamine + holo-[ACP] + H(+) [RHEA:53836]
Member: lipid-A-disaccharide synthase (EC 2.4.1.182). Genes: lpxB (BCF53_10877, A0A4R3I6L7)
  a lipid X + a UDP-2-N,3-O-bis[(3R)-3-hydroxyacyl]-alpha-D-glucosamine = a lipid A disaccharide + UDP + H(+) [RHEA:67828]
